cAMP signaling pathway - Saimiri boliviensis boliviensis (Bolivian squirrel monkey)
KEGG pathway sbq04024
Organism: Saimiri boliviensis boliviensis (Bolivian squirrel monkey) (Eukaryotes > Animals > Mammals > Primates)
Genes are placed on KEGG's reference pathway by orthology. The organism may not use every step.
Class: Environmental Information Processing > Signal transduction

Interactions and regulation (reference wiring, genes placed by orthology)
Key: -> activation, -| inhibition, => induced expression, =| repressed expression, --- binding, -+- dissociation, ..> indirect effect, -/- lost interaction, ... state change.
Prostaglandin I2 -> ADRB2 group (ADRB2, DRD1, DRD5, ADORA2A, HTR4, HTR6, PTGER2, ADCYAP1R1, CRHR1, CRHR2, LHCGR, TSHR, MC2R, GLP1R, GPR119, FSHR, GIPR, NPR1)
ADRB2 group -> GNAS/104652116 [GNAS]
GNAS/104652116 [GNAS] -> ADCY1 group (ADCY1, ADCY2, ADCY3, ADCY4, ADCY5, ADCY6, ADCY7, ADCY8, ADCY9)
ADCY1 group -> 3',5'-Cyclic AMP
3',5'-Cyclic AMP -> HCN2/HCN4; CNGA1 group (CNGA1, CNGA2, CNGA3, CNGA4, CNGB3, 101047135 [CNGB1]); RAPGEF3/RAPGEF4; PRKACA group (PRKACA, PRKACG, PRKACB, 101034152 [PKA]); BVES/POPDC2/POPDC3
RAPGEF3/RAPGEF4 -> RRAS/RRAS2; MAPK9/MAPK8/MAPK10; RAP1A/RAP1B
RRAS/RRAS2 -> PLD1/PLD2; PLCE1
PLCE1 -> Diacylglycerol; D-myo-Inositol 1,4,5-trisphosphate
PLD1/PLD2 -> Phosphatidate
RAP1A/RAP1B -> PLCE1; TIAM1; VAV2 group (VAV2, VAV1, VAV3, 101037400 [VAV]); ARAP3; MLLT4; PIK3CB group (PIK3CB, PIK3CA, PIK3CD, PIK3R1, PIK3R2, PIK3R3); BRAF; RAF1
VAV2 group -> RAC1/RAC2/RAC3
RAC1/RAC2/RAC3 -> PAK1
TIAM1 -> RAC1/RAC2/RAC3
ARAP3 -| RHOA/RHOC/104650592 [RHOA]
BRAF -> MAP2K1/MAP2K2 (phosphorylation)
MAP2K1/MAP2K2 -> MAPK3/MAPK1 (phosphorylation)
MAPK3/MAPK1 -> CREB1 group (CREB1, CREB3L3, CREB3L4, CREB3L2, CREB3L1, CREB3, CREB5) (phosphorylation)
CREB1 group => BDNF; FOS; JUN
RAF1 -> MAP2K1/MAP2K2 (phosphorylation)
PIK3CB group -> AKT1/AKT2/AKT3 (indirect effect)
PRKACA group -> SOX9; ORAI1
PRKACA group -| BAD; RHOA/RHOC/104650592 [RHOA]; GLI3; RAF1 (phosphorylation)
PRKACA group -> PPP1R1B; the complex of EP300/CREBBP + CREB1 group; the complex of NFKB1/RELA + NFKBIA; PPARA; PLN; RYR2; GRIN1 group (GRIN1, GRIN2A, GRIN2B, GRIN2C, GRIN2D, GRIN3A, GRIN3B); GRIA1 group (GRIA1, GRIA2, GRIA3, GRIA4); CFTR; FXYD1; SLC9A1; ATP2B3 group (ATP2B3, ATP2B2, ATP2B4, ATP2B1); CACNA1C group (CACNA1C, CACNA1D, CACNA1F, CACNA1S); PDE3A group (PDE3A, PDE3B, PDE4C, PDE4D, PDE4B, PDE10A, 101029311 [PDE4], 101027425 [PDE10]); LIPE; TNNI3 (phosphorylation)
PPP1R1B -| PPP1CB group (PPP1CB, PPP1CA, PPP1CC, 101030626 [PPP1C])
PPP1CB group -| CREB1 group
GLI3 => GLI1; PTCH1; HHIP
PPARA => ACOX3/ACOX1
SOX9 => AMH
RHOA/RHOC/104650592 [RHOA] -> ROCK1/ROCK2/101028677 [ROCK1]
ROCK1/ROCK2/101028677 [ROCK1] -| PPP1R12A (phosphorylation)
PPP1R12A -| MYL9/101040386 [MYL9] (dephosphorylation)
FXYD1 --- ATP1A2 group (ATP1A2, ATP1A1, ATP1A3, ATP1B3, ATP1B2, ATP1B1, ATP1B4, FXYD2, 101035314 [ATP1A], 101053553 [ATP1B])
BVES/POPDC2/POPDC3 --- KCNK2
Oleoylethanolamide -> ADRB2 group
L-Adrenaline -> ADRB2 group; HTR1E group (ADRB2, HTR1E, HTR1B, HTR1A, HTR1D, HTR1F, CHRM1, CHRM2, DRD2, GABBR1, GABBR2, ADORA1, EDNRA, NPY1R, SSTR1, SSTR2, SSTR5, HCAR1, HCAR2, FFAR2, SUCNR1, PTGER3, OXTR, GHSR)
HTR1E group -> GNAI3/GNAI2/GNAI1
GNAI3/GNAI2/GNAI1 -| ADCY1 group
VIP -> ADRB2 group
GCG -> ADRB2 group
GPHA2/GPHB5 -> ADRB2 group
L-Noradrenaline -> ADRB2 group; HTR1E group
CGA/TSHB -> ADRB2 group
GIP -> ADRB2 group
NPPA -> ADRB2 group
CRH -> ADRB2 group
CGA/FSHB -> ADRB2 group
ADCYAP1 -> ADRB2 group
POMC -> ADRB2 group
CGA -> ADRB2 group
Serotonin -> ADRB2 group; HTR1E group
HCO3- -> ADCY10
ADCY10 -> 3',5'-Cyclic AMP
Calcium cation -> ADCY10
Dopamine -> ADRB2 group; HTR1E group
3-Hydroxyoctanoate -> HTR1E group
4-Aminobutanoate -> HTR1E group
EDN1/EDN2/EDN3 -> HTR1E group
(S)-Lactate -> HTR1E group
SST -> HTR1E group
Adenosine -> ADRB2 group; HTR1E group
Acetylcholine -> HTR1E group
(R)-3-Hydroxybutanoate -> HTR1E group
Succinate -> HTR1E group
Prostaglandin E2 -> ADRB2 group; HTR1E group
NPY -> HTR1E group
GHRL -> HTR1E group
OXT -> HTR1E group
Calcium cation -> CALM3 group (CALM3, CALML4, CALML3, CALML5, CALML6, CALM2, CALM1, 101031785 [CALM])
CALM3 group -> ADCY1 group
CAMK2G group (CAMK2G, CAMK2D, CAMK2A, CAMK2B, CAMK4, 101041781 [CAMK2]) -| ADCY1 group
CAMK2G group -| PDE3A group (phosphorylation)
NFKB1/RELA => AMH

Genes
ACOX3 (101029701): peroxisomal acyl-coenzyme A oxidase 3 [K00232; EC 1.3.3.6]
ACOX1 (101036109): peroxisomal acyl-coenzyme A oxidase 1 isoform X1 [K00232; EC 1.3.3.6]
PIK3CB (101027982): phosphatidylinositol 4,5-bisphosphate 3-kinase catalytic subunit beta isoform isoform X1 [K00922; EC 2.7.1.153]
PIK3CA (101029768): phosphatidylinositol 4,5-bisphosphate 3-kinase catalytic subunit alpha isoform [K00922; EC 2.7.1.153]
PIK3CD (101052779): phosphatidylinositol 4,5-bisphosphate 3-kinase catalytic subunit delta isoform isoform X1 [K00922; EC 2.7.1.153]
PLD1 (101028583): phospholipase D1 isoform X1 [K01115; EC 3.1.4.4]
PLD2 (101035480): phospholipase D2 isoform X1 [K01115; EC 3.1.4.4]
FXYD2 (104650672): sodium/potassium-transporting ATPase subunit gamma isoform X1 [K01538]
101035314: sodium/potassium-transporting ATPase subunit alpha-4 [K01539; EC 7.2.2.13]
ATP1A2 (101035941): sodium/potassium-transporting ATPase subunit alpha-2 [K01539; EC 7.2.2.13]
ATP1A1 (101041249): sodium/potassium-transporting ATPase subunit alpha-1 [K01539; EC 7.2.2.13]
ATP1A3 (101044048): sodium/potassium-transporting ATPase subunit alpha-3 [K01539; EC 7.2.2.13]
ATP1B3 (101028686): sodium/potassium-transporting ATPase subunit beta-3 [K01540]
ATP1B2 (101044391): sodium/potassium-transporting ATPase subunit beta-2 [K01540]
ATP1B1 (101053320): sodium/potassium-transporting ATPase subunit beta-1 [K01540]
101053553: LOW QUALITY PROTEIN: sodium/potassium-transporting ATPase subunit beta-3-like [K01540]
ATP1B4 (101053863): protein ATP1B4 isoform X2 [K01540]
BAD (101049631): bcl2-associated agonist of cell death [K02158]
CALM3 (101029957): calmodulin [K02183]
101031785: calmodulin-alpha-like [K02183]
CALML4 (101036413): LOW QUALITY PROTEIN: calmodulin-like protein 4 [K02183]
CALML3 (101039332): calmodulin-like protein 3 [K02183]
CALML5 (101039863): calmodulin-like protein 5 [K02183]
CALML6 (101041174): calmodulin-like protein 6 isoform X2 [K02183]
CALM2 (101047982): calmodulin [K02183]
CALM1 (101049022): LOW QUALITY PROTEIN: calmodulin [K02183]
NFKB1 (101035787): nuclear factor NF-kappa-B p105 subunit isoform X1 [K02580]
PIK3R1 (101032496): phosphatidylinositol 3-kinase regulatory subunit alpha isoform X1 [K02649]
PIK3R2 (101033359): phosphatidylinositol 3-kinase regulatory subunit beta [K02649]
PIK3R3 (101050592): phosphatidylinositol 3-kinase regulatory subunit gamma isoform X1 [K02649]
F2R (101048036): proteinase-activated receptor 1 [K03914]
CHRM1 (101035927): muscarinic acetylcholine receptor M1 [K04129]
CHRM2 (104649836): muscarinic acetylcholine receptor M2 isoform X1 [K04130]
ADRB2 (101034868): beta-2 adrenergic receptor isoform X1 [K04142]
DRD1 (101036344): D(1A) dopamine receptor [K04144]
DRD2 (101049546): dopamine receptor D2 [K04145]
HTR1E (101032583): 5-hydroxytryptamine receptor 1 [K04153]
HTR1B (101038289): 5-hydroxytryptamine receptor 1 [K04153]
HTR1A (101040974): 5-hydroxytryptamine receptor 1 [K04153]
HTR1D (101046028): 5-hydroxytryptamine receptor 1 [K04153]
HTR1F (101051812): 5-hydroxytryptamine receptor 1 [K04153]
HTR4 (101033707): 5-hydroxytryptamine receptor 4 isoform X1 [K04160]
HTR6 (101033924): 5-hydroxytryptamine receptor 6 [K04162]
EDNRA (101032195): endothelin-1 receptor [K04197]
MC2R (101033240): melanocortin 2 receptor [K04200]
NPY1R (101053196): neuropeptide Y receptor type 1 [K04204]
SSTR1 (101041805): somatostatin receptor type 1 [K04217]
SSTR2 (104649840): somatostatin receptor type 2 [K04218]
SSTR5 (101029032): somatostatin receptor type 5 [K04221]
OXTR (101050643): oxytocin receptor [K04229]
FSHR (101036475): follicle stimulating hormone receptor [K04247]
LHCGR (101042120): lutropin-choriogonadotropic hormone receptor [K04248]
TSHR (101037988): thyrotropin receptor [K04249]
PTGER2 (101043873): prostaglandin E2 receptor EP2 subtype [K04259]
PTGER3 (104649855): prostaglandin E2 receptor EP3 subtype [K04260]
ADORA1 (101029943): adenosine receptor A1 [K04265]
ADORA2A (101042110): adenosine receptor A2a [K04266]
GHSR (101029971): growth hormone secretagogue receptor type 1 [K04284]
FFAR2 (101046775): free fatty acid receptor 2 [K04328]
101034152: cAMP-dependent protein kinase catalytic subunit gamma-like [K04345; EC 2.7.11.11]
PRKACA (101036705): cAMP-dependent protein kinase catalytic subunit alpha isoform X1 [K04345; EC 2.7.11.11]
PRKACG (101043989): cAMP-dependent protein kinase catalytic subunit gamma isoform X1 [K04345; EC 2.7.11.11]
PRKACB (101047300): cAMP-dependent protein kinase catalytic subunit beta isoform X1 [K04345; EC 2.7.11.11]
RAPGEF4 (101043595): rap guanine nucleotide exchange factor 4 isoform X1 [K04351]
RAP1A (101048450): ras-related protein Rap-1A [K04353]
BDNF (101037414): brain-derived neurotrophic factor isoform X2 [K04355]
BRAF (101052142): serine/threonine-protein kinase B-raf isoform X2 [K04365; EC 2.7.11.1]
RAF1 (101054052): RAF proto-oncogene serine/threonine-protein kinase isoform X2 [K04366; EC 2.7.11.1]
MAP2K1 (101040361): dual specificity mitogen-activated protein kinase kinase 1 [K04368; EC 2.7.12.2]
MAP2K2 (101036151): dual specificity mitogen-activated protein kinase kinase 2 [K04369; EC 2.7.12.2]
MAPK3 (101038546): mitogen-activated protein kinase 3 [K04371; EC 2.7.11.24]
MAPK1 (101043202): mitogen-activated protein kinase 1 [K04371; EC 2.7.11.24]
FOS (101046701): proto-oncogene c-Fos [K04379]
RAC1 (101042808): ras-related C3 botulinum toxin substrate 1 [K04392]
PAK1 (101042666): serine/threonine-protein kinase PAK 1 isoform X1 [K04409; EC 2.7.11.1]
MAPK9 (101027742): mitogen-activated protein kinase 9 isoform X4 [K04440; EC 2.7.11.24]
MAPK8 (101039160): mitogen-activated protein kinase 8 isoform X1 [K04440; EC 2.7.11.24]
MAPK10 (101048066): mitogen-activated protein kinase 10 isoform X1 [K04440; EC 2.7.11.24]
JUN (101043809): transcription factor AP-1 [K04448]
AKT1 (101034861): RAC-alpha serine/threonine-protein kinase [K04456; EC 2.7.11.1]
AKT2 (101040766): RAC-beta serine/threonine-protein kinase isoform X1 [K04456; EC 2.7.11.1]
AKT3 (101045714): RAC-gamma serine/threonine-protein kinase isoform X1 [K04456; EC 2.7.11.1]
EP300 (101033803): histone acetyltransferase p300 [K04498; EC 2.3.1.48]
CREBBP (101050224): CREB-binding protein isoform X1 [K04498; EC 2.3.1.48]
RHOA (101052068): transforming protein RhoA [K04513]
104650592: ras-like GTP-binding protein O-RHO [K04513]
RHOC (104652261): rho-related GTP-binding protein RhoC [K04513]
101028677: LOW QUALITY PROTEIN: rho-associated protein kinase 1-like [K04514; EC 2.7.11.39]
ROCK1 (101051787): rho-associated protein kinase 1 isoform X1 [K04514; EC 2.7.11.39]
CAMK2G (101031635): calcium/calmodulin-dependent protein kinase type II subunit gamma [K04515; EC 2.7.11.17]
CAMK2D (101038342): calcium/calmodulin-dependent protein kinase type II subunit delta isoform X10 [K04515; EC 2.7.11.17]
CAMK2A (101041452): calcium/calmodulin-dependent protein kinase type II subunit alpha isoform X1 [K04515; EC 2.7.11.17]
101041781: LOW QUALITY PROTEIN: calcium/calmodulin-dependent protein kinase type II delta chain-like [K04515; EC 2.7.11.17]
CAMK2B (101052251): calcium/calmodulin-dependent protein kinase type II subunit beta [K04515; EC 2.7.11.17]
CRHR1 (101028684): corticotropin releasing hormone receptor 1 [K04578]
CRHR2 (101034444): corticotropin releasing hormone receptor 2 [K04579]
GIPR (101054457): gastric inhibitory polypeptide receptor [K04580]
GLP1R (101047951): glucagon-like peptide 1 receptor [K04581]
ADCYAP1R1 (101036021): pituitary adenylate cyclase-activating polypeptide type I receptor isoform X1 [K04587]
GABBR1 (101028059): gamma-aminobutyric acid type B receptor subunit 1 isoform X2 [K04615]
GABBR2 (101042853): gamma-aminobutyric acid type B receptor subunit 2 [K04615]
GNAI3 (101032105): guanine nucleotide-binding protein G(k) subunit alpha [K04630]
GNAI2 (101041681): guanine nucleotide-binding protein G(i) subunit alpha-2 isoform X1 [K04630]
GNAI1 (101042629): guanine nucleotide-binding protein G(i) subunit alpha-1 [K04630]
GNAS (101043452): guanine nucleotide-binding protein G(s) subunit alpha isoforms XLas isoform X1 [K04632]
104652116: neuroendocrine secretory protein 55 [K04632]
AMH (101038761): muellerian-inhibiting factor [K04665]
NFKBIA (101048714): NF-kappa-B inhibitor alpha [K04734]
RELA (101035406): transcription factor p65 [K04735]
CACNA1C (101040048): voltage-dependent L-type calcium channel subunit alpha-1C isoform X1 [K04850]
CACNA1D (101043152): voltage-dependent L-type calcium channel subunit alpha-1D isoform X1 [K04851]
CACNA1F (101034685): voltage-dependent L-type calcium channel subunit alpha-1F [K04853]
CACNA1S (101042219): voltage-dependent L-type calcium channel subunit alpha-1S [K04857]
KCNK2 (101048117): potassium channel subfamily K member 2 [K04913]
CNGA1 (101035386): cGMP-gated cation channel alpha-1 [K04948]
CNGA2 (101030193): cyclic nucleotide-gated olfactory channel [K04949]
CNGA3 (101038194): cyclic nucleotide-gated cation channel alpha-3 isoform X1 [K04950]
CNGA4 (101052626): cyclic nucleotide-gated cation channel alpha-4 [K04951]
101047135: cyclic nucleotide-gated cation channel beta-1 [K04952]
CNGB3 (101027715): cyclic nucleotide-gated cation channel beta-3 isoform X1 [K04953]
HCN2 (101050652): potassium/sodium hyperpolarization-activated cyclic nucleotide-gated channel 2 [K04955]
HCN4 (101041529): potassium/sodium hyperpolarization-activated cyclic nucleotide-gated channel 4 [K04957]
RYR2 (101044099): ryanodine receptor 2 [K04962]
CFTR (101036459): cystic fibrosis transmembrane conductance regulator [K05031; EC 5.6.1.6]
GRIA1 (101028413): glutamate receptor 1 isoform X2 [K05197]
GRIA2 (101037380): glutamate receptor 2 isoform X1 [K05198]
GRIA3 (101030124): glutamate receptor 3 isoform X2 [K05199]
GRIA4 (101047430): glutamate receptor 4 isoform X1 [K05200]
GRIN1 (101054145): glutamate receptor ionotropic, NMDA 1 [K05208]
GRIN2A (101030380): glutamate receptor ionotropic, NMDA 2A isoform X1 [K05209]
GRIN2B (101036659): glutamate receptor ionotropic, NMDA 2B [K05210]
GRIN2C (101040894): glutamate receptor ionotropic, NMDA 2C [K05211]
GRIN2D (101036810): glutamate receptor ionotropic, NMDA 2D [K05212]
GRIN3A (101039341): glutamate receptor ionotropic, NMDA 3A [K05213]
GRIN3B (101032406): glutamate receptor ionotropic, NMDA 3B [K05214]
EDN3 (101043882): endothelin-3 isoform X2 [K05227]
POMC (101041563): pro-opiomelanocortin [K05228]
NPY (101041670): pro-neuropeptide Y [K05232]
SST (101033993): somatostatin [K05237]
OXT (101028477): oxytocin-neurophysin 1 [K05243]
FSHB (101041141): follitropin subunit beta [K05250]
TSHB (101038043): thyrotropin subunit beta [K05251]
GHRL (101033994): appetite-regulating hormone isoform X1 [K05254]
CRH (101052383): corticoliberin [K05256]
GIP (101047377): gastric inhibitory polypeptide [K05258]
GCG (101041383): glucagon [K05259]
ADCYAP1 (101029745): pituitary adenylate cyclase-activating polypeptide [K05262]
VIP (101040806): VIP peptides isoform X1 [K05264]
ABCC4 (101050006): ATP-binding cassette, subfamily C (CFTR/MRP), member 4 [K05673]
MLLT4 (101044596): afadin isoform X11 [K05702]
101037400: guanine nucleotide exchange factor VAV [K05730]
VAV2 (101038097): guanine nucleotide exchange factor VAV2 [K05730]
VAV1 (101054437): proto-oncogene vav [K05730]
VAV3 (104652250): guanine nucleotide exchange factor VAV3 isoform X1 [K05730]
TIAM1 (101042162): T-lymphoma invasion and metastasis-inducing protein 1 [K05731]
SLC9A1 (101042099): sodium/hydrogen exchanger 1 [K05742]
DRD5 (101041026): D(1B) dopamine receptor [K05840]
ATP2B3 (101028696): plasma membrane calcium-transporting ATPase 3 isoform X6 [K05850; EC 7.2.2.10]
ATP2B2 (101032189): plasma membrane calcium-transporting ATPase 2 isoform X1 [K05850; EC 7.2.2.10]
ATP2B4 (101033947): plasma membrane calcium-transporting ATPase 4 isoform X2 [K05850; EC 7.2.2.10]
ATP2B1 (101049275): plasma membrane calcium-transporting ATPase 1 isoform X2 [K05850; EC 7.2.2.10]
PLN (101053908): cardiac phospholamban [K05852]
ATP2A3 (101036977): LOW QUALITY PROTEIN: sarcoplasmic/endoplasmic reticulum calcium ATPase 3 [K05853; EC 7.2.2.10]
ATP2A1 (101049289): sarcoplasmic/endoplasmic reticulum calcium ATPase 1 [K05853; EC 7.2.2.10]
ATP2A2 (101053869): sarcoplasmic/endoplasmic reticulum calcium ATPase 2 [K05853; EC 7.2.2.10]
PLCE1 (101043700): 1-phosphatidylinositol 4,5-bisphosphate phosphodiesterase epsilon-1 [K05860; EC 3.1.4.11]
CAMK4 (101053463): calcium/calmodulin-dependent protein kinase type IV [K05869; EC 2.7.11.17]
CREB1 (101034085): cyclic AMP-responsive element-binding protein 1 isoform X1 [K05870]
PTCH1 (101048276): protein patched homolog 1 [K06225]
GLI3 (101048440): transcriptional activator GLI3 [K06230]
HHIP (101039152): hedgehog-interacting protein isoform X1 [K06231]
101030626: serine/threonine-protein phosphatase PP1-alpha catalytic subunit [K06269; EC 3.1.3.16]
PPP1CB (101048398): serine/threonine-protein phosphatase PP1-beta catalytic subunit [K06269; EC 3.1.3.16]
PPP1CA (101048497): serine/threonine-protein phosphatase PP1-alpha catalytic subunit [K06269; EC 3.1.3.16]
PPP1CC (101050671): serine/threonine-protein phosphatase PP1-gamma catalytic subunit [K06269; EC 3.1.3.16]
PPP1R12A (101034840): protein phosphatase 1 regulatory subunit 12A isoform X1 [K06270]
LIPE (101052652): hormone-sensitive lipase isoform X1 [K07188; EC 3.1.1.79]
PPARA (101032215): peroxisome proliferator-activated receptor alpha [K07294]
RRAS (101032806): ras-related protein R-Ras [K07829]
RRAS2 (101034979): ras-related protein R-Ras2 [K07830]
RAP1B (101036065): ras-related protein Rap-1b [K07836]
RAC2 (101029481): ras-related C3 botulinum toxin substrate 2 [K07860]
RAC3 (101046124): ras-related C3 botulinum toxin substrate 3 [K07861]
RAPGEF3 (101043933): rap guanine nucleotide exchange factor 3 [K08014]
ADCY1 (101027981): adenylate cyclase type 1 isoform X1 [K08041; EC 4.6.1.1]
ADCY2 (101043334): adenylate cyclase type 2 [K08042; EC 4.6.1.1]
ADCY3 (101040601): adenylate cyclase type 3 [K08043; EC 4.6.1.1]
ADCY4 (101044688): adenylate cyclase type 4 isoform X2 [K08044; EC 4.6.1.1]
ADCY5 (101049747): adenylate cyclase type 5 isoform X1 [K08045; EC 4.6.1.1]
ADCY6 (101037803): adenylate cyclase type 6 isoform X2 [K08046; EC 4.6.1.1]
ADCY7 (101032672): adenylate cyclase type 7 isoform X1 [K08047; EC 4.6.1.1]
ADCY8 (101034552): adenylate cyclase type 8 [K08048; EC 4.6.1.1]
ADCY9 (101052034): adenylate cyclase type 9 isoform X2 [K08049; EC 4.6.1.1]
HCAR1 (101038868): hydroxycarboxylic acid receptor 1 [K08401]
HCAR2 (101039174): hydroxycarboxylic acid receptor 2/3 [K08402]
GPR119 (101043000): glucose-dependent insulinotropic receptor [K08424]
CGA (101032263): glycoprotein hormones alpha chain isoform X2 [K08522]
CREB5 (101054090): cyclic AMP-responsive element-binding protein 5 isoform X1 [K09047]
CREB3L3 (101036473): cyclic AMP-responsive element-binding protein 3-like protein 3 isoform X1 [K09048]
CREB3L4 (101041199): cyclic AMP-responsive element-binding protein 3-like protein 4 isoform X4 [K09048]
CREB3L2 (101042795): cyclic AMP-responsive element-binding protein 3-like protein 2 isoform X1 [K09048]
CREB3L1 (101044974): cyclic AMP-responsive element-binding protein 3-like protein 1 [K09048]
CREB3 (101052885): cyclic AMP-responsive element-binding protein 3 [K09048]
SUCNR1 (101051471): succinate receptor 1 [K10042]
ADCY10 (101048632): adenylate cyclase type 10 isoform X1 [K11265; EC 4.6.1.1]
TNNI3 (101046410): troponin I, cardiac muscle isoform X1 [K12044]
NPR1 (101044584): atrial natriuretic peptide receptor 1 isoform X2 [K12323; EC 4.6.1.2]
NPPA (101042923): natriuretic peptides A [K12334]
ARAP3 (101037093): arf-GAP with Rho-GAP domain, ANK repeat and PH domain-containing protein 3 [K12490]
MYL9 (101037608): myosin regulatory light polypeptide 9 [K12755]
101040386: myosin regulatory light polypeptide 9-like isoform X1 [K12755]
101029311: cAMP-specific phosphodiesterase 4 [K13293; EC 3.1.4.53]
PDE4C (101033663): cAMP-specific phosphodiesterase 4 [K13293; EC 3.1.4.53]
PDE4D (101048937): cAMP-specific phosphodiesterase 4 [K13293; EC 3.1.4.53]
PDE4B (101053154): cAMP-specific phosphodiesterase 4 [K13293; EC 3.1.4.53]
PDE3B (101046670): cGMP-inhibited 3',5'-cyclic phosphodiesterase B [K13296; EC 3.1.4.17]
FXYD1 (101041381): FXYD domain-containing ion transport regulator 1 [K13360]
PPP1R1B (101045665): protein phosphatase 1 regulatory subunit 1B [K15494]
ORAI1 (101044294): calcium release-activated calcium channel protein 1 [K16056]
EDN1 (101052988): endothelin-1 isoform X2 [K16366]
EDN2 (101030458): endothelin-2 [K16367]
GLI1 (101033043): zinc finger protein GLI1 isoform X1 [K16797]
ROCK2 (101039371): rho-associated protein kinase 2 [K17388; EC 2.7.11.39]
SOX9 (101044084): transcription factor SOX-9 [K18435]
101027425: cAMP and cAMP-inhibited cGMP 3',5'-cyclic phosphodiesterase 10 [K18438; EC 3.1.4.17, 3.1.4.35]
PDE10A (101030867): cAMP and cAMP-inhibited cGMP 3',5'-cyclic phosphodiesterase 10 [K18438; EC 3.1.4.17, 3.1.4.35]
PDE3A (101051420): cGMP-inhibited 3',5'-cyclic phosphodiesterase A [K19021; EC 3.1.4.17]
BVES (101032230): blood vessel epicardial substance isoform X5 [K21108]
GPHA2 (101028874): glycoprotein hormone alpha-2 [K25483]
GPHB5 (101049554): glycoprotein hormone beta-5 [K25484]
POPDC2 (101053140): popeye domain-containing protein 2 [K26206]
POPDC3 (101032554): popeye domain-containing protein 3 [K26207]
